Photosynthesis > photophosphorylation > cytochrome b6/f complex > assembly > CCB cytochrome b6 maturation system (system IV)
Acer truncatum, MapMan bin assignment (PLAZA 5.0)

Identifier: 1.1.2.9.1
Parent bin: Photosynthesis > photophosphorylation > cytochrome b6/f complex > assembly
Child terms with annotated genes: Photosynthesis > photophosphorylation > cytochrome b6/f complex > assembly > CCB cytochrome b6 maturation system (system IV) > assembly factor (CCB1) (1); Photosynthesis > photophosphorylation > cytochrome b6/f complex > assembly > CCB cytochrome b6 maturation system (system IV) > assembly factor (CCB2) (1); Photosynthesis > photophosphorylation > cytochrome b6/f complex > assembly > CCB cytochrome b6 maturation system (system IV) > assembly factor (CCB3) (2); Photosynthesis > photophosphorylation > cytochrome b6/f complex > assembly > CCB cytochrome b6 maturation system (system IV) > assembly factor (CCB4) (1)

Photosynthesis > photophosphorylation > cytochrome b6/f complex > assembly > CCB cytochrome b6 maturation system (system IV) > assembly factor (CCB1) (1):
Atru.chr6.2699

Photosynthesis > photophosphorylation > cytochrome b6/f complex > assembly > CCB cytochrome b6 maturation system (system IV) > assembly factor (CCB2) (1):
- Atru.chr1.515

Photosynthesis > photophosphorylation > cytochrome b6/f complex > assembly > CCB cytochrome b6 maturation system (system IV) > assembly factor (CCB3) (2):
- Atru.chr11.1233
- Atru.chr11.1321

Photosynthesis > photophosphorylation > cytochrome b6/f complex > assembly > CCB cytochrome b6 maturation system (system IV) > assembly factor (CCB4) (1):
Atru.chr11.1922
